Pathway: Phosphonate and phosphinate metabolism - Pedobacter mucosus
KEGG pathway pmuo00440
Organism: Pedobacter mucosus (Prokaryotes > Bacteria > Bacteroidota > Pedobacter)
Derived from the reference map by orthology, which does not show that the pathway is active here.
Class: Metabolism > Metabolism of other amino acids

Reactions:
  alpha-D-Ribose 1,2-cyclic phosphate 5-phosphate => D-Ribose 1,5-bisphosphate. alpha-D-Ribose 1,2-cyclic phosphate 5-phosphate + H2O <=> D-Ribose 1,5-bisphosphate (R10205, EC 3.1.4.55). Catalysed by phosphoribosyl 1,2-cyclic phosphate phosphodiesterase: LOK61_10510.
  (2-Amino-1-hydroxyethyl)phosphonate => Glycine. (2-Amino-1-hydroxyethyl)phosphonate + Oxygen <=> Glycine + Orthophosphate (R10722, EC 1.13.11.78). Catalysed by 2-amino-1-hydroxyethylphosphonate dioxygenase (glycine-forming): LOK61_14625.
